Organism: Glycine max
Source: MapMan bin assignment (MapMan store resource 533)

Genes assigned to this bin (2):
- LOC100805404 (phospholipase A-2-activating protein)
- LOC100816481 (phospholipase A-2-activating protein)

MapMan bin: Protein homeostasis > ubiquitin-proteasome system > membrane-associated protein degradation > ER-associated protein degradation (ERAD) > substrate processing > ubiquitin-binding adaptor (UFD3)
Identifier: 19.2.4.2.3.2
Parent bin: Protein homeostasis > ubiquitin-proteasome system > membrane-associated protein degradation > ER-associated protein degradation (ERAD) > substrate processing
